S-adenosylmethioninamine biosynthesis in Ficedula albicollis

Class: Amine and polyamine biosynthesis. Proteins placed by automatic annotation (unreviewed entries).

Sub-pathway: S-adenosylmethioninamine from S-adenosyl-L-methionine
Step 1 of 1: adenosylmethionine decarboxylase (EC 4.1.1.50). Genes: AMD1 (U3K8A8)
  S-adenosyl-L-methionine + H(+) = S-adenosyl 3-(methylsulfanyl)propylamine + CO2 [RHEA:15981]
